A KEGG organism pathway
Organism: Pseudochaenichthys georgianus (South Georgia icefish) (Eukaryotes > Animals > Fishes > other Teleostei) (part 2 of 2)
The steps and any description are KEGG's general ones. This genome's genes are matched to them by orthology.

Genes:
* 117461548: trypsin-2-like [K01312; EC 3.4.21.4]
* 117461549: trypsin-2-like [K01312; EC 3.4.21.4]
* 117461551: trypsin-1 [K01312; EC 3.4.21.4]
* 117461552: trypsin-1-like [K01312; EC 3.4.21.4]
* 117461559: trypsin-1-like [K01312; EC 3.4.21.4]
* 117447209: trypsin-like [K01312; EC 3.4.21.4]
* 117455105: trypsin-like [K01312; EC 3.4.21.4]
* 117455199: cationic trypsin-like [K01312; EC 3.4.21.4]
* 117444210: trypsin-like [K01312; EC 3.4.21.4]
* 117446133: trypsin-like [K01312; EC 3.4.21.4]
* 117456307: proteinase-activated receptor 1-like [K03914]
* f2rl1.2 (117456303): coagulation factor II (thrombin) receptor-like 1, tandem duplicate 2 [K04234]
* f2rl1.1 (117456381): coagulation factor II (thrombin) receptor-like 1, tandem duplicate 1 [K04234]
* 117456621: proteinase-activated receptor 3 [K04235]
* f2rl2 (117452908): proteinase-activated receptor 3 [K04235]
* 117465941: prolactin-releasing peptide-like [K05269]
* prlh2r (117468011): prolactin releasing hormone 2 receptor [K04314]
* si:dkey-202l22.3 (117457798): 7 transmembrane receptor domain-containing protein [K04314]
* prlhr2a (117453030): prolactin releasing hormone receptor 2a [K04314]
* pmch (117468266): pro-MCH isoform X1 [K05229]
* pmchl (117456525): pro-melanin-concentrating hormone, like [K05229]
* mchr1a (117449388): melanin-concentrating hormone receptor 1 [K04320]
* mchr1b (117450561): melanin-concentrating hormone receptor 1 [K04320]
* mchr2b (117453309): melanin-concentrating hormone receptor 2 [K05054]
* cga (117467854): glycoprotein hormones alpha chain isoform X1 [K08522]
* fshr (117465081): follicle-stimulating hormone receptor [K04247]
* 117443888: gonadotropin subunit beta-2-like [K08521]
* lhcgr (117459350): lutropin-choriogonadotropic hormone receptor [K04248]
* tshba (117447197): thyroid stimulating hormone subunit beta a [K05251]
* 117442256: gonadotropin subunit beta-1-like [K05251]
* 117450104: thyrotropin subunit beta-like [K05251]
* gpha2 (117463524): glycoprotein hormone alpha-2 [K25483]
* gphb5 (117467374): LOW QUALITY PROTEIN: glycoprotein hormone beta-5 [K25484]
* 117463972: glycoprotein hormone beta-5-like [K25484]
* 117456405: thyrotropin receptor-like isoform X1 [K04249]
* tshr (117439466): thyrotropin receptor [K04249]
* 117454313: prostaglandin E2 receptor EP1 subtype-like [K04258]
* 117451439: prostaglandin E2 receptor EP1 subtype-like [K04258]
* ptger1c (117451699): prostaglandin E receptor 1c (subtype EP1) [K04258]
* ptger2a (117458212): prostaglandin E receptor 2a (subtype EP2) [K04259]
* ptger2b (117440387): prostaglandin E receptor 2b subtype EP2 [K04259]
* ptger3 (117445800): prostaglandin E2 receptor EP3 subtype isoform X1 [K04260]
* ptger4c (117462574): prostaglandin E receptor 4 (subtype EP4) c [K04261]
* ptger4b (117456262): prostaglandin E receptor 4 (subtype EP4) b [K04261]
* 117445574: prostaglandin E2 receptor EP4 subtype-like [K04261]
* ptger4a (117451843): prostaglandin E receptor 4 (subtype EP4) a [K04261]
* ptgfr (117445779): prostaglandin F2-alpha receptor [K04262]
* ptgir (117457927): prostacyclin receptor [K04263]
* tbxa2r (117445301): thromboxane A2 receptor [K04264]
* 117447162: adenosine receptor A1-like [K04265]
* 117447224: adenosine receptor A1-like [K04265]
* adora1b (117449829): LOW QUALITY PROTEIN: adenosine receptor A1b [K04265]
* 117450085: adenosine receptor A1-like isoform X1 [K04265]
* 117446129: LOW QUALITY PROTEIN: adenosine receptor A1-like [K04265]
* 117446938: adenosine receptor A1-like [K04265]
* adora2ab (117456680): adenosine A2a receptor b [K04266]
* adora2aa (117452689): LOW QUALITY PROTEIN: adenosine A2a receptor a [K04266]
* adora2b (117458790): adenosine receptor A2b [K04267]
* 117441794: LOW QUALITY PROTEIN: histamine H2 receptor [K04268]
* p2ry2.1 (117457304): P2Y purinoceptor 2 isoform X1 [K04269]
* 117447771: P2Y purinoceptor 4-like [K04270]
* p2ry1 (117457474): P2Y purinoceptor 1 [K04270]
* 117449677: P2Y purinoceptor 1-like [K04270]
* 117450177: P2Y purinoceptor 1-like [K04270]
* 117450178: P2Y purinoceptor 1-like [K04270]
* 117446414: P2Y purinoceptor 1-like [K04270]
* si:dkey-6n21.13 (117463805): P2Y purinoceptor 3 [K04271]
* p2ry4 (117453488): P2Y purinoceptor 4 [K04271]
* 117457389: P2Y purinoceptor 3 [K04272]
* 117463871: lysophosphatidic acid receptor 6 [K04273]
* lpar6b (117458663): lysophosphatidic acid receptor 6-like [K04273]
* 117458664: lysophosphatidic acid receptor 6-like [K04273]
* lpar6a (117457481): lysophosphatidic acid receptor 6a [K04273]
* p2ry10 (117453772): putative P2Y purinoceptor 10 [K04274]
* 117440133: P2Y purinoceptor 14-like [K04299]
* 117443041: P2Y purinoceptor 14 [K04299]
* p2ry8 (117466705): P2Y purinoceptor 8 [K08386]
* 117457020: P2Y purinoceptor 13-like [K08388]
* 117457207: P2Y purinoceptor 13-like [K08388]
* 117467856: cannabinoid receptor type 1B-like [K04277]
* cnr1 (117439491): cannabinoid receptor 1 [K04277]
* cnr2 (117461305): cannabinoid receptor 2 [K04278]
* 117467533: platelet-activating factor receptor-like [K04279]
* gnrh3 (117460028): gonadotropin-releasing hormone 3 [K05252]
* gnrh2 (117447035): progonadoliberin-2 [K05252]
* gnrhr1 (117454781): gonadotropin-releasing hormone II receptor-like [K04280]
* gnrhr4 (117448483): gonadotropin releasing hormone receptor 4 [K04280]
* 117441983: gonadotropin-releasing hormone II receptor-like [K04280]
* 117443422: LOW QUALITY PROTEIN: putative gonadotropin-releasing hormone II receptor [K04280]
* 117443911: gonadotropin-releasing hormone II receptor-like [K04280]
* trh (117449880): pro-thyrotropin-releasing hormone [K05253]
* trhra (117460635): thyrotropin-releasing hormone receptor [K04282]
* trhr2 (117448086): thyrotropin releasing hormone receptor 2 isoform X1 [K04282]
* mtnr1al (117453983): melatonin receptor type 1A-like [K04285]
* mtnr1aa (117448225): melatonin receptor type 1A-A [K04285]
* mtnr1c (117453493): melatonin receptor type 1C [K04285]
* mtnr1bb (117459008): melatonin receptor type 1B-B [K04286]
* mtnr1ba (117457491): melatonin receptor type 1B-A [K04286]
* lpar1 (117455990): lysophosphatidic acid receptor 1 [K04289]
* lpar2a (117450672): lysophosphatidic acid receptor 2a isoform X1 [K04291]
* lpar2b (117451559): lysophosphatidic acid receptor 2b [K04291]
* lpar3 (117445866): lysophosphatidic acid receptor 3 [K04294]
* lpar4 (117453773): lysophosphatidic acid receptor 4 [K04275]
* 117457613: lysophosphatidic acid receptor 6-like [K04275]
* s1pr1 (117444225): sphingosine 1-phosphate receptor 1 [K04288]
* s1pr2 (117451303): sphingosine 1-phosphate receptor 2 [K04292]
* 117456358: sphingosine 1-phosphate receptor 3 [K04290]
* s1pr3a (117445613): sphingosine 1-phosphate receptor 3a [K04290]
* s1pr4 (117443243): sphingosine 1-phosphate receptor 4 [K04293]
* s1pr5a (117443278): sphingosine 1-phosphate receptor 5a [K04295]
* s1pr5b (117446276): sphingosine 1-phosphate receptor 5b [K04295]
* 117463968: leukotriene B4 receptor 1-like [K04296]
* 117464032: leukotriene B4 receptor 1-like [K04296]
* 117464034: leukotriene B4 receptor 1-like [K04296]
* 117439630: C-X-C chemokine receptor type 6-like [K04296]
* 117439635: leukotriene B4 receptor 1-like [K04296]
* si:dkey-148a17.6 (117444181): leukotriene B4 receptor 1 [K04296]
* 117444190: leukotriene B4 receptor 1-like [K04296]
* ltb4r2b (117463036): leukotriene B4 receptor 2b [K04297]
* rln1 (117456627): prorelaxin H1 [K22000]
* rln3b (117454853): relaxin-3b [K22000]
* rln3a (117451290): relaxin-3a [K22000]
* insl3 (117462081): insulin-like 3 (Leydig cell) [K22001]
* insl5a (117445963): insulin-like 5a [K22001]
* rxfp1 (117453515): relaxin receptor 1 [K04306]
* rxfp2a (117458512): relaxin receptor 2a [K04307]
* 117462689: relaxin-3 receptor 1-like [K08397]
* rxfp3.3a2 (117464658): relaxin-3 receptor 1 [K08397]
* rxfp3.3a1 (117464821): relaxin-3 receptor 1 [K08397]
* 117455520: relaxin-3 receptor 1-like [K08397]
* 117441886: relaxin-3 receptor 1-like [K08397]
* rxfp3 (117443416): relaxin-3 receptor 1 [K08397]
* rxfp3.2b (117445828): relaxin family peptide receptor 3.2b [K08397]
* cysltr3 (117463982): cysteinyl leukotriene receptor 2-like [K04322]
* cysltr1 (117454306): cysteinyl leukotriene receptor 1 [K04322]
* 117443012: calcitonin-1-like [K12332]
* 117443617: calcitonin gene-related peptide-like [K12332]
* adma (117462761): adrenomedullin a [K12333]
* adm2a (117439056): protein ADM2a [K25343]
* adm2b (117448563): uncharacterized protein adm2b [K25343]
* 117439319: islet amyloid polypeptide [K08039]
* calcr (117454661): calcitonin gene-related peptide type 1 receptor [K04576]
* calcrla (117466465): calcitonin gene-related peptide type 1 receptor [K04577]
* 117461289: calcitonin gene-related peptide type 1 receptor-like isoform X1 [K04577]
* calcrl2 (117449179): calcitonin gene-related peptide type 1 receptor [K04577]
* 117441521: corticoliberin [K05256]
* crhb (117441722): corticotropin releasing hormone b [K05256]
* ucn1 (117440239): urotensin 1 [K23142]
* 117447261: urocortin-3-like [K05257]
* ucn3l (117439299): urocortin 3, like [K05257]
* crhr1 (117465060): corticotropin-releasing factor receptor 1 isoform X1 [K04578]
* crhr2 (117461797): corticotropin-releasing factor receptor 2 [K04579]
* gcgb (117467072): glucagon b [K05259]
* 117457327: glucagon-1-like [K05259]
* 117465232: glucagon receptor-like [K04583]
* gcgrb (117440185): glucagon receptor [K04583]
* gcgra (117451562): glucagon receptor isoform X1 [K04583]
* glp2r (117465151): glucagon-like peptide 2 receptor [K04582]
* ghrh (117446248): somatoliberin [K05260]
* ghrhrl (117445844): growth hormone releasing hormone receptor, like [K04584]
* pth2 (117467910): tuberoinfundibular peptide of 39 residues [K23143]
* pth1r (117462751): parathyroid hormone/parathyroid hormone-related peptide receptor [K04585]
* pth3r (117465117): parathyroid hormone 3 receptor isoform X1 [K04585]
* pth2ra (117466948): parathyroid hormone 2 receptor a [K04586]
* adcyap1b (117461700): adenylate cyclase activating polypeptide 1b isoform X1 [K05262]
* adcyap1a (117465490): adenylate cyclase activating polypeptide 1a isoform X1 [K05262]
* 117461764: pituitary adenylate cyclase-activating polypeptide type I receptor-like isoform X1 [K04587]
* adcyap1r1b (117445437): pituitary adenylate cyclase-activating polypeptide type I receptor isoform X1 [K04587]
* sctr (117460432): secretin receptor [K04588]
* vip (117460116): VIP peptides [K05264]
* 117461771: vasoactive intestinal polypeptide receptor 1-like [K04589]
* 117462760: vasoactive intestinal polypeptide receptor-like [K04589]
* vipr1b (117465488): LOW QUALITY PROTEIN: vasoactive intestinal polypeptide receptor 1b [K04589]
* ghrhrb (117445438): pituitary adenylate cyclase-activating polypeptide type I receptor isoform X1 [K04589]
* 117466088: vasoactive intestinal polypeptide receptor 2-like isoform X1 [K04590]
* 117462783: vasoactive intestinal polypeptide receptor 2-like [K04590]
* grm1a (117439759): metabotropic glutamate receptor 1 isoform X1 [K04603]
* grm2b (117447387): glutamate receptor, metabotropic 2b [K04605]
* grm2a (117446137): glutamate receptor, metabotropic 2a [K04605]
* grm3 (117448222): metabotropic glutamate receptor 3 [K04606]
* 117447217: metabotropic glutamate receptor 4-like [K04607]
* 117448860: metabotropic glutamate receptor 4-like [K04607]
* grm5a (117458960): glutamate receptor, metabotropic 5a [K04604]
* grm5b (117457805): metabotropic glutamate receptor 5b [K04604]
* grm6b (117446076): LOW QUALITY PROTEIN: glutamate receptor, metabotropic 6b [K04608]
* grm7 (117449979): metabotropic glutamate receptor 7 isoform X1 [K04609]
* grm8a (117439246): glutamate receptor, metabotropic 8a isoform X1 [K04610]
* 117448337: metabotropic glutamate receptor 8-like [K04610]
* gabbr1a (117460260): gamma-aminobutyric acid type B receptor subunit 1 [K04615]
* gabbr1b (117455036): gamma-aminobutyric acid type B receptor subunit 1 [K04615]
* gabbr2 (117454673): gamma-aminobutyric acid type B receptor subunit 2 [K04615]
* 117442830: gamma-aminobutyric acid type B receptor subunit 2-like [K04615]
* gpr156 (117466190): LOW QUALITY PROTEIN: probable G-protein coupled receptor 156 [K04617]
* paqr6 (117461352): membrane progestin receptor delta isoform X1 [K26169]
* paqr9 (117464081): membrane progestin receptor epsilon [K26170]
* grin1a (117455986): glutamate receptor ionotropic, NMDA 1a isoform X1 [K05208]
* 117444881: glutamate receptor ionotropic, NMDA 1 [K05208]
* grin2aa (117451370): LOW QUALITY PROTEIN: glutamate receptor ionotropic, NMDA 2A [K05209]
* grin2ba (117451463): glutamate receptor ionotropic, NMDA 2B [K05210]
* grin2bb (117445913): glutamate receptor, ionotropic, N-methyl D-aspartate 2B, genome duplicate b isoform X1 [K05210]
* 117465048: glutamate receptor ionotropic, NMDA 2C-like isoform X1 [K05211]
* grin2ca (117450557): glutamate receptor, ionotropic, N-methyl D-aspartate 2Ca [K05211]
* grin2db (117461252): glutamate receptor ionotropic, NMDA 2D [K05212]
* 117455484: LOW QUALITY PROTEIN: glutamate receptor ionotropic, NMDA 2D-like [K05212]
* grin3a (117456407): glutamate receptor ionotropic, NMDA 3A [K05213]
* grin3ba (117467366): glutamate receptor ionotropic, NMDA 3B isoform X1 [K05214]
* 117441101: LOW QUALITY PROTEIN: glutamate receptor ionotropic, NMDA 3A-like [K05214]
* gabra2a (117467334): gamma-aminobutyric acid receptor subunit alpha-2 isoform X1 [K05175]
* gabra1 (117458602): gamma-aminobutyric acid receptor subunit alpha-1 isoform X1 [K05175]
* gabra3 (117458868): gamma-aminobutyric acid receptor subunit alpha-3 isoform X1 [K05175]
* gabra6b (117458965): gamma-aminobutyric acid receptor subunit alpha-6 isoform X1 [K05175]
* gabra6a (117453648): gamma-aminobutyric acid receptor subunit alpha-6a isoform X1 [K05175]
* gabra4 (117454046): gamma-aminobutyric acid receptor subunit alpha-4 isoform X1 [K05175]
* 117454383: gamma-aminobutyric acid receptor subunit alpha-2 [K05175]
* 117456261: gamma-aminobutyric acid receptor subunit alpha-5-like [K05175]
* gabra5 (117445496): gamma-aminobutyric acid receptor subunit alpha-5 [K05175]
* 117460348: gamma-aminobutyric acid receptor subunit beta-3-like isoform X1 [K05181]
* gabrb1 (117468096): gamma-aminobutyric acid receptor subunit beta-1 isoform X1 [K05181]
* 117458943: gamma-aminobutyric acid receptor subunit beta-2 [K05181]
* gabrb2a (117453646): gamma-aminobutyric acid receptor subunit beta-2a isoform X1 [K05181]
* gabrb3 (117445497): gamma-aminobutyric acid receptor subunit beta-3 [K05181]
* gabrd (117449695): gamma-aminobutyric acid receptor subunit delta [K05184]
* 117460360: gamma-aminobutyric acid receptor subunit gamma-3-like [K05186]
* gabrg1 (117467693): gamma-aminobutyric acid receptor subunit gamma-1 isoform X1 [K05186]
* gabrg2 (117458767): gamma-aminobutyric acid receptor subunit gamma-2 isoform X1 [K05186]
* 117445644: gamma-aminobutyric acid receptor subunit gamma-3 [K05186]
* gabrzb (117459981): gamma-aminobutyric acid receptor subunit pi [K05189]
* gabrp (117453910): gamma-aminobutyric acid receptor subunit pi [K05189]
* 117466087: gamma-aminobutyric acid receptor subunit rho-3-like [K05190]
* gabrr2a (117467248): gamma-aminobutyric acid receptor subunit rho-2a [K05190]
* 117468052: gamma-aminobutyric acid receptor subunit rho-1-like [K05190]
* gabrr3a (117458807): gamma-aminobutyric acid receptor subunit rho-3a [K05190]
* 117440047: gamma-aminobutyric acid receptor subunit rho-2-like [K05190]
* 117440159: gamma-aminobutyric acid receptor subunit rho-1-like [K05190]
* gabrb4 (117458906): LOW QUALITY PROTEIN: gamma-aminobutyric acid receptor subunit beta-4 [K05192]
* 117456292: ly6/PLAUR domain-containing protein 6-like [K25367]
* 117459286: acetylcholine receptor subunit alpha-like isoform X1 [K04803]
* 117466204: acetylcholine receptor subunit alpha [K04803]
* chrna2b (117439485): neuronal acetylcholine receptor subunit alpha-2 isoform X1 [K04804]
* 117456942: neuronal acetylcholine receptor subunit alpha-2-like [K04804]
* chrna3 (117440625): neuronal acetylcholine receptor subunit alpha-3 [K04805]
* 117450029: neuronal acetylcholine receptor subunit alpha-2-like isoform X1 [K04806]
* 117440609: neuronal acetylcholine receptor subunit alpha-5-like isoform X1 [K04807]
* chrna6 (117450057): neuronal acetylcholine receptor subunit alpha-6 isoform X1 [K04808]
* 117453351: neuronal acetylcholine receptor subunit alpha-3-like [K04808]
* chrna7a (117466049): neuronal acetylcholine receptor subunit alpha-7a [K04809]
* 117460358: neuronal acetylcholine receptor subunit alpha-7-like [K04809]
* 117454423: neuronal acetylcholine receptor subunit alpha-7-like isoform X1 [K04809]
* chrna11 (117454728): cholinergic receptor, nicotinic, alpha 11 [K04809]
* chrna8 (117449854): neuronal acetylcholine receptor subunit alpha-7-like isoform X1 [K04809]
* 117454325: neuronal acetylcholine receptor subunit alpha-9-II [K04810]
* chrna9a (117454793): neuronal acetylcholine receptor subunit alpha-9-I [K04810]
* 117458500: neuronal acetylcholine receptor subunit alpha-10-like [K04811]
* 117457889: LOW QUALITY PROTEIN: neuronal acetylcholine receptor subunit alpha-9-like [K04811]
* chrnb1 (117463372): acetylcholine receptor subunit beta isoform X1 [K04812]
* chrnb1l (117463777): cholinergic receptor, nicotinic, beta 1 (muscle) like [K04812]
* chrnb2 (117461394): neuronal acetylcholine receptor subunit beta-2 [K04813]
* 117454483: neuronal acetylcholine receptor subunit beta-2-like [K04813]
* 117450374: neuronal acetylcholine receptor subunit beta-2-like [K04813]
* 117454425: neuronal acetylcholine receptor subunit non-alpha-3-like [K04814]
* chrnb3a (117449990): neuronal acetylcholine receptor subunit beta-3a [K04814]
* chrnb4 (117464122): neuronal acetylcholine receptor subunit beta-4 [K04815]
* chrnd (117465752): acetylcholine receptor subunit delta [K04816]
* chrne (117458034): acetylcholine receptor subunit epsilon [K04817]
* 117458035: acetylcholine receptor subunit gamma-like [K04817]
* chrng (117462026): acetylcholine receptor subunit gamma [K04818]
* p2rx1 (117458272): P2X purinoceptor 1 isoform X1 [K05215]
* p2rx2 (117453066): P2X purinoceptor 2 [K05216]
* p2rx3a (117454197): P2X purinoceptor 3a [K05217]
* p2rx4a (117442780): P2X purinoceptor 4a [K05217]
* p2rx4b (117452642): P2X purinoceptor 4b [K05218]
* p2rx5 (117458775): P2X purinoceptor 5 [K05219]
* 117457047: LOW QUALITY PROTEIN: P2X purinoceptor 5-like [K05219]
* p2rx7 (117452986): P2X purinoceptor 7 isoform X1 [K05220]
* gria1a (117453700): glutamate receptor 1a isoform X1 [K05197]
* 117440805: glutamate receptor 1-like [K05197]
* gria2b (117453692): glutamate receptor 2b isoform X1 [K05198]
* 117455313: glutamate receptor 2-like isoform X1 [K05198]
* 117458409: glutamate receptor 3-like isoform X1 [K05199]
* 117453591: glutamate receptor 3 isoform X1 [K05199]
* gria4a (117457319): glutamate receptor 4a isoform X1 [K05200]
* 117442375: glutamate receptor 4-like [K05200]
* grik1a (117459075): glutamate receptor ionotropic, kainate 1 isoform X1 [K05201]
* 117457890: glutamate receptor ionotropic, kainate 1 isoform X1 [K05201]
* grik2 (117460453): glutamate receptor ionotropic, kainate 2 isoform X1 [K05202]
* 117439783: glutamate receptor ionotropic, kainate 2-like isoform X1 [K05202]
* grik3 (117461170): glutamate receptor ionotropic, kainate 3 [K05203]
* grik4 (117457457): glutamate receptor ionotropic, kainate 4 [K05204]
* grik5 (117460774): glutamate receptor ionotropic, kainate 5 isoform X1 [K05205]
* 117454804: glutamate receptor ionotropic, kainate 5-like [K05205]
* grid1a (117460203): glutamate receptor ionotropic, delta-1 isoform X1 [K05206]
* grid2 (117452411): glutamate receptor ionotropic, delta-2 [K05207]
* glra1 (117453965): glycine receptor subunit alphaZ1 [K05193]
* glra2 (117466321): glycine receptor subunit alpha-2 [K05194]
* glra3 (117451767): glycine receptor subunit alpha-3 [K05195]
* 117455299: glycine receptor subunit beta-like [K05196]
* glrbb (117453511): glycine receptor, beta b [K05196]
* trpv1 (117458952): transient receptor potential cation channel subfamily V member 1 [K05222]
* 117457336: LOW QUALITY PROTEIN: transient receptor potential cation channel subfamily V member 1-like [K05222]
* tspo (117446954): translocator protein isoform X1 [K05770]
* 117458607: glucocorticoid receptor-like [K05771]
* nr3c1 (117454204): LOW QUALITY PROTEIN: glucocorticoid receptor [K05771]
* 117444776: glucocorticoid receptor-like [K05771]
* smtla (117457052): somatolactin alpha [K05438]
* gh1 (117443967): somatotropin [K05438]
* 117455888: growth hormone receptor-like isoform X1 [K05080]
* 117441504: prolactin receptor-like [K05080]
* ghra (117452199): growth hormone receptor a [K05080]
* thrab (117464544): thyroid hormone receptor alpha isoform X1 [K05547]
* 117444618: thyroid hormone receptor alpha [K05547]
* 117440730: thyroid hormone receptor beta-like [K08362]
* lepr (117445870): leptin receptor isoform X1 [K05062]
* prl2 (117439375): prolactin 2 [K05439]
* 117448504: prolactin-like [K05439]
* prl (117441991): prolactin [K05439]
* prlra (117455763): prolactin receptor a [K05081]
* pgrmc2 (117467713): membrane-associated progesterone receptor component 2 [K17278]
* pgrmc1 (117458928): membrane-associated progesterone receptor component 1 isoform X1 [K17278]
* tmem97 (117457203): sigma intracellular receptor 2 [K26171]

Compounds on the reference map, across all species:
ATP; ADP; UDP; L-Glutamate; Glycine; L-Aspartate; UTP; beta-Alanine; Adenosine; Taurine; 4-Aminobutanoate; Histamine; Tryptamine; Progesterone; Tyramine; L-Cysteate; L-Noradrenaline; Prostaglandin E2; Prostaglandin F2alpha; 1-Acyl-sn-glycerol 3-phosphate; Prostaglandin D2; Cortisol; Serotonin; L-Adrenaline; Sphinganine 1-phosphate; Prostaglandin I2; Morphine; Melatonin; Thyroxine; Acetylcholine; Leukotriene B4; Leukotriene C4; Thromboxane A2; Triiodothyronine; Dopamine; Octopamine; 2-Acetyl-1-alkyl-sn-glycero-3-phosphocholine; Porphyrin; Leukotriene D4; Leukotriene E4; Sphingosine 1-phosphate; Lipoxin A4; Calcitonin; Anandamide; N-Acetylaspartylglutamate; N-Arachidonyldopamine; N-Oleoyldopamine; 2-Arachidonoylglycerol; Endomorphin-1; Endomorphin-2; Bombesin; L-Homocysteic acid; Palmitoylethanolamide

This pathway is Neuroactive ligand-receptor interaction - Pseudochaenichthys georgianus (South Georgia icefish).
KEGG pathway pgeo04080
